Flp/Tad pili in Capillimicrobium parvum 0166 1

Genome GCF_021172045.1 (Actinomycetota); 5 of 12 orthologous groups present.

- CpaB, Flp/Tad pilus assembly protein CpaB/RcpC (COG3745): DSM104329_RS10475 (WP_259315380.1, 227 aa)
- CpaF, Flp/Tad pilus assembly ATPase CpaF/TadA (COG4962): DSM104329_RS10670 (WP_259315419.1, 388 aa)
- TadB, Flp/Tad pilus assembly platform protein TadB (COG4965): DSM104329_RS10675 (WP_259315420.1, 305 aa)
- TadC, Flp/Tad pilus assembly platform protein TadC (COG2064): DSM104329_RS10680 (WP_259315421.1, 279 aa)
- TadD, Flp/Tad pilus assembly pilotin TadD, contains TPR repeats (COG5010): DSM104329_RS15800 (WP_259310808.1, 123 aa), DSM104329_RS26425 (WP_259312859.1, 688 aa)
Not found in this genome: CpaA (COG4960), CpaC (COG4964), CpaE (COG4963), Flp (COG3847), RcpB (COG6008), TadE (COG4961), TadF (COG6007)
